# Cellular respiration > oxidative phosphorylation > alternative NAD(P)H dehydrogenase activities > type-II NAD(P)H dehydrogenase activities

Organism: Calamus simplicifolius
Source: MapMan bin assignment (PLAZA 5.0)

Cellular respiration > oxidative phosphorylation > alternative NAD(P)H dehydrogenase activities > type-II NAD(P)H dehydrogenase activities > NAD(P)H dehydrogenase (NDA) (2):
CALSI_Maker00011967 CALSI_Maker00019158

Cellular respiration > oxidative phosphorylation > alternative NAD(P)H dehydrogenase activities > type-II NAD(P)H dehydrogenase activities > NAD(P)H dehydrogenase (NDB) (4):
CALSI_Maker00002735 CALSI_Maker00030610 CALSI_Maker00043542 CALSI_Maker00043640

Cellular respiration > oxidative phosphorylation > alternative NAD(P)H dehydrogenase activities > type-II NAD(P)H dehydrogenase activities > NAD(P)H dehydrogenase (NDC) (1):
CALSI_Maker00004301

Identifier: 2.4.2.1
Parent bin: Cellular respiration > oxidative phosphorylation > alternative NAD(P)H dehydrogenase activities
Child terms with annotated genes: Cellular respiration > oxidative phosphorylation > alternative NAD(P)H dehydrogenase activities > type-II NAD(P)H dehydrogenase activities > NAD(P)H dehydrogenase (NDA) (2); Cellular respiration > oxidative phosphorylation > alternative NAD(P)H dehydrogenase activities > type-II NAD(P)H dehydrogenase activities > NAD(P)H dehydrogenase (NDB) (4); Cellular respiration > oxidative phosphorylation > alternative NAD(P)H dehydrogenase activities > type-II NAD(P)H dehydrogenase activities > NAD(P)H dehydrogenase (NDC) (1)
